A KEGG organism pathway
Organism: Sphingomonas cannabina (Prokaryotes > Bacteria > Alphaproteobacteria > Sphingomonas)
The steps and any description are KEGG's general ones. This genome's genes are matched to them by orthology.

Reaction sequence 1:
1. Pimeloyl-[acyl-carrier protein] => 8-Amino-7-oxononanoate. Pimeloyl-[acyl-carrier protein] + L-Alanine <=> 8-Amino-7-oxononanoate + Acyl-carrier protein + CO2 (R10124, EC 2.3.1.47). Catalysed by 8-amino-7-oxononanoate synthase: LZK98_08855, LZK98_14390.
2. New starting compound: Pimeloyl-CoA => 8-Amino-7-oxononanoate. Pimeloyl-CoA + L-Alanine <=> 8-Amino-7-oxononanoate + CoA + CO2 (R03210, EC 2.3.1.47). Catalysed by 8-amino-7-oxononanoate synthase: LZK98_08855, LZK98_14390.
3. 8-Amino-7-oxononanoate => 7,8-Diaminononanoate. S-Adenosyl-L-methionine + 8-Amino-7-oxononanoate <=> S-Adenosyl-4-methylthio-2-oxobutanoate + 7,8-Diaminononanoate (R03231, EC 2.6.1.62). Catalysed by adenosylmethionine---8-amino-7-oxononanoate aminotransferase: LZK98_14400.
4. 7,8-Diaminononanoate => Dethiobiotin. ATP + 7,8-Diaminononanoate + CO2 <=> ADP + Orthophosphate + Dethiobiotin (R03182, EC 6.3.3.3). Catalysed by dethiobiotin synthetase: bioD (LZK98_14395).
5. Dethiobiotin => Biotin. Dethiobiotin + Sulfur donor + 2 S-Adenosyl-L-methionine + 2 e- + 2 H+ <=> Biotin + 2 L-Methionine + 2 5'-Deoxyadenosine (R01078, EC 2.8.1.6). Catalysed by biotin synthase: bioB (LZK98_18400).

Reaction sequence 2 (genes listed for only part of it):
1. Malonyl-[acyl-carrier protein] => Malonyl-[acp] methyl ester. Reaction R09543. No gene is listed for this step.
2. Malonyl-[acp] methyl ester => 3-Ketoglutaryl-[acp] methyl ester. Malonyl-[acp] methyl ester + Malonyl-[acyl-carrier protein] <=> 3-Ketoglutaryl-[acp] methyl ester + CO2 + Acyl-carrier protein (R10115, EC 2.3.1.179). Catalysed by 3-oxoacyl-[acyl-carrier-protein] synthase II: fabF (LZK98_10835).
3. 3-Ketoglutaryl-[acp] methyl ester => 3-Hydroxyglutaryl-[acp] methyl ester. 3-Ketoglutaryl-[acp] methyl ester + NADPH + H+ <=> 3-Hydroxyglutaryl-[acp] methyl ester + NADP+ (R10116, EC 1.1.1.100). Catalysed by 3-oxoacyl-[acyl-carrier protein] reductase: LZK98_10490, fabG (LZK98_10825), LZK98_13090, LZK98_19940.
4. 3-Hydroxyglutaryl-[acp] methyl ester => Enoylglutaryl-[acp] methyl ester. 3-Hydroxyglutaryl-[acp] methyl ester <=> Enoylglutaryl-[acp] methyl ester + H2O (R10117, EC 4.2.1.59). Catalysed by 3-hydroxyacyl-[acyl-carrier-protein] dehydratase: fabZ (LZK98_12320).
5. Enoylglutaryl-[acp] methyl ester => Glutaryl-[acp] methyl ester. Enoylglutaryl-[acp] methyl ester + NADPH + H+ <=> Glutaryl-[acp] methyl ester + NADP+ (R10118, EC 1.3.1.10). Catalysed by enoyl-[acyl-carrier protein] reductase I: fabI (LZK98_03340).
6. Glutaryl-[acp] methyl ester => 3-Ketopimeloyl-[acp] methyl ester. Glutaryl-[acp] methyl ester + Malonyl-[acyl-carrier protein] <=> 3-Ketopimeloyl-[acp] methyl ester + CO2 + Acyl-carrier protein (R10119, EC 2.3.1.179). Catalysed by 3-oxoacyl-[acyl-carrier-protein] synthase II: fabF.
7. 3-Ketopimeloyl-[acp] methyl ester => 3-Hydroxypimeloyl-[acp] methyl ester. 3-Ketopimeloyl-[acp] methyl ester + NADPH + H+ <=> 3-Hydroxypimeloyl-[acp] methyl ester + NADP+ (R10120, EC 1.1.1.100). Catalysed by 3-oxoacyl-[acyl-carrier protein] reductase: LZK98_10490, fabG, LZK98_13090, LZK98_19940.
8. 3-Hydroxypimeloyl-[acp] methyl ester => Enoylpimeloyl-[acp] methyl ester. 3-Hydroxypimeloyl-[acp] methyl ester <=> Enoylpimeloyl-[acp] methyl ester + H2O (R10121, EC 4.2.1.59). Catalysed by 3-hydroxyacyl-[acyl-carrier-protein] dehydratase: fabZ.
9. Enoylpimeloyl-[acp] methyl ester => Pimeloyl-[acyl-carrier protein] methyl ester. Enoylpimeloyl-[acp] methyl ester + NADPH + H+ <=> Pimeloyl-[acyl-carrier protein] methyl ester + NADP+ (R10122, EC 1.3.1.10). Catalysed by enoyl-[acyl-carrier protein] reductase I: fabI.
10. Pimeloyl-[acyl-carrier protein] methyl ester => Pimeloyl-[acyl-carrier protein]. Reaction R09725. No gene is listed for this step.

Further reactions:
- 8-Amino-7-(carboxyamino)nonanoate => Dethiobiotin. 8-Amino-7-(carboxyamino)nonanoate + ATP <=> Dethiobiotin + ADP + Orthophosphate (R12934, EC 6.3.3.3). Catalysed by dethiobiotin synthetase: bioD.
- Biotin => Biotinyl-5'-AMP. ATP + Biotin <=> Diphosphate + Biotinyl-5'-AMP (R01074, EC 6.3.4.15). Catalysed by BirA family transcriptional regulator, biotin operon repressor / biotin---[acetyl-CoA-carboxylase] ligase: LZK98_12480.
- Biotinyl-5'-AMP => Holo-[carboxylase]. Biotinyl-5'-AMP + Apo-[carboxylase] <=> AMP + Holo-[carboxylase] (R05145, EC 6.3.4.15). Catalysed by BirA family transcriptional regulator, biotin operon repressor / biotin---[acetyl-CoA-carboxylase] ligase: LZK98_12480.

This pathway is Biotin metabolism - Sphingomonas cannabina.
KEGG pathway scab00780
Class: Metabolism > Metabolism of cofactors and vitamins

Biotin (vitamin H or vitamin B7) is the essential cofactor of biotin-dependent carboxylases, such as pyruvate carboxylase and acetyl-CoA carboxylase. Mammals cannot synthesize biotin, while in bacteria, fungi, and plants it is synthesized from pimelate thioester through different pathways. In E. coli and many organisms, pimelate thioester is derived from malonyl-ACP. The pathway starts with the methylation to malonyl-ACP methyl ester, followed by the fatty acid chain elongation cycle to form pimeloyl-ACP methyl ester, which is then demethylated to form pimeloyl-ACP. Pimeloyl-ACP is converted to biotin through the final four steps in the biotin bicyclic ring assembly, which are conserved among biotin-producing organisms. In B. subtilis, biotin is derived from pimeloyl-ACP formed by oxidative cleavage of long-chain acyl-ACPs. Some bacteria synthesize biotin from pimeloyl-CoA derived from pimelate. Biotin is covalently attached to biotin-dependent carboxylase by biotin protein ligase, also known as holocarboxylase synthase in mammals, to form an active holocarboxylase. After degradation of the biotinylated carboxylase into biocytin, it is further degraded by biotinidase to release free biotin, which is recycled in holocarboxylase synthesis. Biotin is catabolized by beta-oxidation of the valeric acid side chain or oxidation of sulfur in the heterocyclic ring.

Modules complete in this genome:
- Biotin biosynthesis, pimeloyl-ACP/CoA => biotin (M00123)
